Galactose metabolism in Flavobacterium commune

Class: Carbohydrate metabolism. Proteins placed by automatic annotation (unreviewed entries).

Member: UDP-glucose--hexose-1-phosphate uridylyltransferase (EC 2.7.7.12). Genes: BIW12_05320 (A0A1D9PE66)
  alpha-D-galactose 1-phosphate + UDP-alpha-D-glucose = alpha-D-glucose 1-phosphate + UDP-alpha-D-galactose [RHEA:13989]
Member: UDP-glucose 4-epimerase (EC 5.1.3.2). Genes: BIW12_05315 (A0A1D9P8J4)
  UDP-alpha-D-glucose = UDP-alpha-D-galactose [RHEA:22168]
